MapMan bin: Enzyme classification (part 1 of 2)
Species: Miscanthus sinensis
Database: MapMan bin assignment (PLAZA 5.0)
Identifier: 50
Child terms with annotated genes: Enzyme classification > EC_1 oxidoreductases (949); Enzyme classification > EC_2 transferases (1600); Enzyme classification > EC_3 hydrolases (448); Enzyme classification > EC_4 lyases (78); Enzyme classification > EC_5 isomerases (24); Enzyme classification > EC_6 ligases (19)

Enzyme classification > EC_1 oxidoreductases (949):
Misin06G384500 MisinT327300 Misin19G051000 Misin14G081900 Misin07G066700 Misin18G075100 Misin10G138000 Misin01G317900 Misin18G140300 Misin02G350600 Misin06G370500 Misin07G524100 Misin05G402200 Misin01G225000 Misin02G115800 Misin02G222800 Misin02G044600 Misin01G313900 Misin02G354000 Misin03G002000 Misin04G015000 Misin05G203400 Misin11G013900 Misin17G031000 MisinT566000
Misin07G291300 Misin12G096400 Misin06G148400 Misin11G254300 Misin11G106400 Misin03G037600 Misin11G187000 MisinT464100 Misin04G330200 Misin07G425900 Misin06G385300 Misin02G210900 Misin14G071700 Misin19G092200 MisinT254600 Misin07G460100 Misin03G085100 Misin05G230600 MisinT321900 Misin01G345800 Misin04G179800 Misin07G250800 Misin03G152600 Misin04G089400 Misin17G165900
Misin02G152800 Misin03G333000 Misin18G066500 MisinT008600 Misin01G386700 Misin07G187500 Misin14G039900 Misin10G166900 Misin16G161900 Misin07G269600 Misin06G209800 Misin12G091900 Misin01G349900 Misin06G369900 Misin01G151200 Misin17G081900 Misin09G053600 Misin04G087900 Misin15G153700 Misin13G072800 Misin12G095800 Misin19G083700 Misin02G060700 Misin09G122400 Misin08G307800
Misin12G198200 Misin10G156400 Misin02G292100 Misin09G052300 Misin01G217400 Misin14G110300 Misin01G328700 Misin19G020100 Misin18G114700 Misin03G275500 Misin05G313800 Misin05G192600 Misin05G402000 Misin02G328200 Misin18G051200 Misin03G179900 Misin03G280300 Misin05G108000 Misin11G029200 Misin06G095900 Misin19G007000 Misin08G273300 Misin13G028800 Misin02G178300 Misin13G073900
MisinT119100 Misin03G165800 Misin15G193900 Misin05G339100 Misin01G344800 Misin07G505600 Misin02G106800 Misin18G079100 Misin01G035100 MisinT283500 Misin10G166600 Misin07G422000 Misin13G008800 Misin11G088800 Misin11G155600 Misin03G365100 Misin18G060900 Misin18G060800 Misin18G243200 MisinT410300 Misin02G354500 MisinT219600 MisinT536100 Misin17G233900 Misin15G116800
Misin19G076500 Misin19G109600 Misin19G163300 Misin03G298100 Misin19G271100 Misin09G195500 Misin18G176100 Misin12G162000 Misin06G039000 Misin19G175500 Misin01G222500 Misin11G112800 Misin07G376400 Misin14G016800 Misin18G013600 Misin19G076600 Misin01G345600 Misin07G396000 Misin19G063100 Misin06G003200 Misin19G090800 Misin08G332100 MisinT287600 Misin07G066600 Misin09G073500
Misin08G194400 Misin04G104700 Misin15G193800 Misin08G069000 Misin12G012300 Misin08G273400 Misin02G153700 Misin19G056900 Misin05G149500 Misin07G328000 Misin01G393000 Misin11G015900 Misin09G162900 Misin04G388000 Misin19G163200 MisinT069100 MisinT288900 Misin03G034100 Misin09G074000 Misin04G014800 Misin02G074000 Misin02G297900 Misin05G334100 Misin08G067000 Misin15G155600
Misin07G386700 Misin18G011300 Misin06G332800 Misin09G073700 MisinT163600 Misin18G114900 Misin19G203600 Misin12G048300 MisinT195900 Misin08G003500 Misin12G161700 Misin10G091300 Misin03G341900 Misin01G345300 Misin01G158000 Misin09G074400 Misin12G235600 Misin18G093600 Misin15G195900 Misin01G144400 Misin17G117300 Misin03G175600 Misin07G067700 Misin07G423700 Misin13G088400
Misin08G255700 Misin11G218800 Misin03G003500 Misin09G074300 Misin02G007300 Misin02G165100 Misin12G265800 Misin06G002900 Misin15G101900 Misin07G423500 Misin11G100300 Misin06G032100 Misin02G249700 Misin13G057700 Misin01G158300 Misin07G365700 Misin18G229600 Misin08G067200 Misin01G166400 Misin07G165700 Misin10G083400 MisinT125900 Misin05G018600 Misin12G143500 MisinT562400
MisinT505500 Misin02G453900 Misin02G252900 Misin02G481700 Misin15G165400 Misin07G204200 Misin01G217900 Misin02G272400 Misin02G376900 Misin10G173300 Misin05G203600 Misin11G193500 Misin18G061000 MisinT205600 MisinT513100 Misin09G178900 Misin06G357900 Misin07G136100 Misin19G092700 Misin11G193900 Misin05G333300 Misin08G218200 Misin01G356600 Misin06G093400 Misin15G196000
Misin19G204100 Misin11G232300 Misin08G293500 Misin13G109100 Misin06G210000 Misin15G155100 Misin01G151300 Misin05G203200 Misin17G203600 Misin05G338800 Misin19G272900 Misin04G001800 Misin17G099400 Misin15G156100 Misin02G307900 Misin10G173200 Misin13G022500 Misin06G334400 Misin03G348900 Misin10G202900 Misin11G088700 Misin08G261600 Misin10G179500 Misin04G073100 Misin08G273500
Misin10G107900 Misin18G203200 Misin05G014200 Misin19G249300 Misin18G013700 Misin04G370100 Misin05G203500 Misin01G114400 Misin18G202900 Misin12G116800 Misin09G208600 Misin02G103400 Misin03G332900 Misin08G218700 Misin05G338900 Misin19G061500 Misin13G057800 MisinT014900 Misin06G030000 Misin01G301500 Misin11G025400 Misin06G019700 Misin02G229800 Misin06G323100 Misin19G019500
Misin02G249800 Misin07G423900 Misin06G122600 Misin04G298300 Misin02G398600 Misin07G067800 MisinT370500 Misin05G109700 Misin02G393600 Misin01G308600 Misin04G004000 Misin09G178800 Misin05G202700 Misin02G295600 Misin17G166000 Misin07G247500 Misin04G106400 Misin12G138000 Misin11G130900 MisinT209900 Misin15G130000 Misin07G167200 Misin06G003600 Misin13G101600 Misin08G218000
Misin03G004500 Misin09G192700 Misin11G088600 Misin14G093800 Misin09G126100 Misin03G009000 Misin05G090400 Misin07G165600 Misin12G208900 Misin13G109300 Misin01G433700 Misin11G026600 Misin08G315700 Misin18G067200 Misin19G203900 Misin06G066000 Misin01G217300 Misin09G156600 Misin12G130000 Misin18G075400 MisinT316400 Misin19G019300 Misin19G063600 Misin04G209100 Misin02G413900
MisinT539100 Misin10G053600 Misin11G115700 Misin05G090900 MisinT211700 Misin10G062400 Misin12G121500 MisinT388400 Misin06G138700 Misin07G440900 Misin12G138800 Misin02G337100 Misin09G208700 Misin12G265700 Misin02G314400 Misin18G069100 MisinT359400 MisinT341100 Misin01G302700 Misin05G014100 Misin04G168500 Misin02G178200 Misin11G220600 Misin05G385000 Misin14G071300
Misin17G173200 Misin03G175400 Misin01G257500 Misin05G190100 Misin07G219000 Misin02G249400 Misin02G310200 Misin17G243100 Misin05G403000 Misin15G030000 Misin15G116200 Misin14G150700 Misin16G077100 Misin09G043300 Misin06G209900 Misin12G201100 MisinT463400 Misin04G020200 Misin09G178700 Misin19G068300 Misin08G218400 Misin01G065300 Misin01G321900 Misin19G092600 Misin05G058100
Misin11G222100 Misin01G340300 Misin02G230800 Misin16G027400 Misin03G003200 MisinT265300 Misin07G008000 Misin03G317200 MisinT014600 Misin07G223100 Misin18G203500 Misin05G084500 Misin12G033900 Misin18G112200 Misin08G217800 MisinT034800 Misin04G200800 Misin06G059700 Misin10G171700 Misin07G398500 Misin01G158500 Misin12G161600 Misin15G006000 Misin12G125200 Misin10G107000
MisinT539000 Misin08G218300 MisinT091800 Misin07G552500 Misin04G359200 Misin19G020300 Misin03G080100 Misin06G342300 MisinT091700 MisinT171500 Misin04G213400 Misin03G238800 Misin11G257800 Misin11G147300 MisinT056500 Misin16G040200 Misin19G219100 Misin04G078100 MisinT228700 Misin04G370400 Misin08G003800 MisinT014400 Misin16G022000 Misin18G219900 Misin03G009600
Misin01G488200 Misin03G204800 MisinT222800 Misin05G190300 Misin03G152500 Misin12G017800 Misin19G235100 Misin19G019900 Misin03G341500 Misin12G131300 MisinT309000 Misin18G066100 Misin14G082100 Misin08G316800 Misin10G140900 Misin08G066800 Misin04G105800 Misin07G287000 Misin07G321900 Misin18G232400 Misin09G192800 Misin13G081300 Misin05G202800 Misin17G203400 Misin18G075700
Misin06G322900 MisinT342200 Misin02G060400 Misin06G008200 Misin12G266000 Misin02G334600 Misin18G270000 Misin12G096700 MisinT208300 Misin13G108700 MisinT112200 Misin12G261500 Misin15G061200 Misin12G135200 Misin18G144400 Misin06G355400 Misin04G400200 Misin02G165000 Misin01G174800 Misin07G479100 Misin06G369700 Misin05G384900 Misin07G336900 Misin11G155700 Misin11G155800
Misin10G040500 Misin06G308900 Misin12G246200 Misin02G060500 Misin08G167600 Misin17G066700 Misin07G169900 Misin17G136400 Misin12G235100 Misin03G181200 Misin17G089200 Misin05G390800 Misin06G198600 Misin05G018000 Misin01G212100 Misin11G199800 MisinT513900 Misin03G060900 Misin18G075500 Misin01G342200 Misin09G153200 Misin04G181200 Misin06G102500 Misin15G035200 Misin05G057200
Misin01G429200 Misin04G208900 Misin09G191700 Misin07G311500 Misin16G002800 MisinT287300 Misin05G200700 Misin18G053800 MisinT091600 Misin06G210600 Misin01G318800 Misin03G365200 Misin14G007900 Misin04G302600 Misin14G071600 Misin01G457500 Misin03G095100 Misin17G147900 Misin01G257600 Misin11G042200 Misin19G109400 Misin01G349700 Misin07G291000 Misin07G423800 Misin04G177200
Misin07G556000 Misin01G340900 MisinT532600 Misin11G131200 Misin18G093500 Misin06G003500 Misin16G066800 Misin12G138700 Misin09G151800 Misin08G238100 Misin19G140800 Misin12G091800 Misin14G138300 Misin02G505400 Misin18G203400 Misin17G203500 Misin19G052000 Misin04G088900 Misin01G174900 MisinT355300 Misin12G096200 MisinT159600 Misin01G343300 Misin03G157800 Misin08G066900
Misin02G515700 Misin02G231700 Misin14G136500 Misin19G066500 Misin16G059100 Misin06G123100 MisinT318600 Misin12G001400 MisinT321100 Misin05G001600 Misin12G198600 Misin03G353900 Misin04G271000 Misin02G313700 Misin02G178400 Misin19G176200 Misin02G381100 Misin11G030900 Misin18G088500 Misin01G347300 Misin12G055700 Misin01G283200 Misin05G165800 Misin12G189600 Misin02G333600
Misin01G169800 Misin05G041900 Misin01G064900 Misin07G391700 Misin16G174300 Misin12G026100 Misin11G155900 Misin02G322400 Misin12G031600 Misin02G229000 Misin07G337000 Misin07G204100 Misin14G093500 Misin03G341700 Misin01G366700 Misin01G173600 Misin12G069200 MisinT471700 Misin06G312200 Misin04G204000 Misin10G171200 Misin17G005200 Misin01G324900 Misin01G174700 MisinT516400
Misin04G391100 Misin14G159000 Misin09G191600 Misin03G171200 Misin15G166000 Misin14G136700 Misin14G092300 MisinT310300 Misin03G341600 Misin06G251700 Misin01G065200 MisinT412100 Misin04G026600 MisinT547200 Misin19G058000 Misin12G161400 Misin01G175000 Misin06G066900 Misin04G284700 Misin07G138300 Misin04G170300 Misin19G062800 Misin14G017400 Misin13G159000 MisinT212900
Misin18G066300 Misin10G172100 Misin03G038700 Misin19G090900 Misin08G209300 Misin19G278000 Misin10G086600 Misin11G136800 Misin11G123500 Misin03G204900 Misin02G290900 Misin03G025700 Misin10G067000 Misin02G199800 MisinT524200 Misin14G133000 Misin06G210100 Misin11G100200 Misin19G019400 MisinT093600 Misin11G070400 Misin14G110200 Misin04G002800 Misin13G022400 Misin18G013800
MisinT439700 Misin12G161300 Misin07G151500 Misin12G094700 MisinT205300 Misin07G306900 Misin06G154200 Misin02G386700 Misin02G272500 Misin13G147500 Misin14G162500 Misin07G375800 Misin05G336900 Misin04G347100 Misin02G350700 Misin12G121300 Misin16G022200 Misin09G208400 Misin14G093700 Misin01G433800 Misin01G158200 Misin03G170100 Misin06G198000 Misin19G020200 Misin03G001500
Misin02G438000 Misin01G182600 Misin01G352600 Misin16G116200 Misin09G068100 Misin03G094200 Misin02G103300 Misin02G143400 Misin06G198700 Misin03G018400 Misin07G466500 Misin06G203600 Misin19G068800 Misin04G302900 Misin19G109500 Misin01G059400 Misin06G412300 Misin12G161200 Misin01G335900 Misin06G198500 Misin18G013900 Misin03G158400 Misin19G063500 Misin06G355500 Misin07G422300
Misin15G088900 Misin09G070600 Misin01G487900 MisinT045900 Misin05G109800 Misin03G280000 Misin07G165200 MisinT068300 Misin06G334300 Misin14G094500 Misin01G340400 Misin12G091700 Misin06G323200 Misin01G065000 Misin04G396600 Misin09G209100 Misin15G032200 Misin19G050100 Misin12G012200 Misin19G191200 Misin08G218800 Misin06G149100 Misin17G247000 Misin19G251000 Misin06G331300
Misin14G075400 Misin08G064700 Misin18G240400 Misin04G138100 Misin18G039000 Misin13G028900 Misin01G350000 Misin06G096300 Misin02G103500 Misin05G202900 Misin05G141100 MisinT290200 Misin15G030100 Misin15G121000 Misin05G310600 Misin05G190500 Misin11G191300 Misin19G204000 Misin09G192300 MisinT182000 Misin18G074900 Misin02G334700 Misin16G091500 Misin13G051600 MisinT262900
Misin03G365300 Misin17G031900 Misin12G092100 Misin14G136200 Misin04G170400 Misin17G249000 Misin16G241400 Misin03G201000 MisinT222500 Misin01G238200 Misin10G184900 Misin12G170700 Misin05G337000 Misin18G011500 Misin01G114300 MisinT268100 Misin04G400100 Misin05G320600 Misin13G157000 Misin07G414200 MisinT418600 Misin16G155200 Misin01G015100 Misin11G191200 Misin01G006000
Misin13G073200 Misin12G161500 Misin17G174300 Misin01G178100 Misin19G208000 Misin16G064700 MisinT037900 Misin02G143600 Misin09G074200 Misin01G230900 Misin07G345300 Misin11G208100 Misin04G356200 Misin19G092300 Misin09G195100 MisinT287400 Misin10G171100 Misin14G081600 Misin06G067500 Misin06G294500 Misin15G165600 Misin12G198300 Misin10G143600 Misin19G163400 MisinT096000
Misin07G101500 Misin11G099200 MisinT389200 Misin01G354400 Misin12G096300 Misin02G353800 Misin02G272300 Misin16G163300 Misin12G241500 Misin11G070300 MisinT389100 Misin11G115500 MisinT119300 Misin06G052100 MisinT371700 Misin07G532700 Misin07G306600 MisinT458000 Misin11G180900 MisinT344600 Misin15G002500 MisinT529300 Misin03G157500 Misin18G182600 Misin07G462800
Misin01G000700 Misin18G175700 Misin01G347800 Misin07G007800 Misin12G022300 MisinT222900 Misin05G202400 Misin15G196400 Misin14G134800 Misin05G096300 Misin19G063300 Misin05G161800 Misin16G117900 Misin11G055000 Misin02G174200 Misin01G252300 Misin07G250300 Misin08G217600 Misin13G048700 Misin04G105700 Misin11G155500 Misin17G047800 Misin12G113500 Misin13G057900 Misin17G000800
MisinT337200 Misin05G059400 Misin06G052200 Misin16G145000 Misin08G131200 Misin02G061000 Misin13G025700 Misin03G200800 Misin09G031200 Misin06G319500 Misin02G153500 Misin14G093600 Misin02G350800 MisinT073700 Misin19G086500 Misin06G321800 Misin01G118900 Misin15G039800 Misin06G123200 Misin07G165800 Misin07G085500 MisinT231100 Misin19G203800 Misin11G048200 Misin09G195000
Misin10G171000 Misin11G128200 Misin07G479200 Misin11G115400 Misin06G363000 Misin11G232600 Misin18G114600 Misin08G218100 Misin18G175900 Misin02G333700 Misin17G080600 Misin13G059300 Misin15G118400 Misin16G178100 Misin12G152500 Misin14G094300 Misin04G200700 Misin02G021300 Misin08G140900 Misin01G409800 Misin02G153100 Misin08G218500 Misin02G060900 Misin02G327700 Misin13G044900
Misin04G200500 Misin02G350900 Misin11G156000 Misin01G250200 MisinT228800 Misin16G200100 MisinT173700 Misin05G203900 Misin03G018600 Misin02G353900 Misin04G204100 Misin06G083100 Misin16G135900 Misin07G423400 Misin15G101300 Misin12G161800 Misin05G013500 Misin18G013500 Misin01G126300 Misin10G024900 Misin01G493500 Misin19G191100 Misin05G112800 Misin07G281800

Enzyme classification > EC_2 transferases (1600):
Misin01G023300, Misin01G023400, Misin01G037100, Misin01G041500, Misin01G042200, Misin01G042400, Misin01G046400, Misin01G054600, Misin01G054700, Misin01G057100, Misin01G062000, Misin01G062100, Misin01G062200, Misin01G062600, Misin01G062800, Misin01G062900, Misin01G066100, Misin01G068700, Misin01G074700, Misin01G081800, Misin01G082600, Misin01G093300, Misin01G095900, Misin01G102200, Misin01G102300,
Misin01G108600, Misin01G116200, Misin01G120700, Misin01G125200, Misin01G125600, Misin01G136900, Misin01G141200, Misin01G148500, Misin01G177400, Misin01G179100, Misin01G184600, Misin01G191000, Misin01G198700, Misin01G205400, Misin01G206500, Misin01G213200, Misin01G239800, Misin01G246500, Misin01G248000, Misin01G252900, Misin01G255200, Misin01G255500, Misin01G259300, Misin01G259500, Misin01G260900,
Misin01G261800, Misin01G265900, Misin01G270600, Misin01G298800, Misin01G309300, Misin01G311900, Misin01G320000, Misin01G320200, Misin01G327200, Misin01G327300, Misin01G362300, Misin01G384800, Misin01G407000, Misin01G420800, Misin01G427600, Misin01G430400, Misin01G432200, Misin01G440300, Misin01G470900, Misin01G476500, Misin01G483500, Misin01G483600, Misin01G495300, Misin01G497000, Misin01G499800,
Misin01G505900, Misin02G001300, Misin02G008100, Misin02G017100, Misin02G017200, Misin02G022500, Misin02G024600, Misin02G027400, Misin02G029500, Misin02G037900, Misin02G041700, Misin02G048500, Misin02G050000, Misin02G059500, Misin02G062500, Misin02G062900, Misin02G063000, Misin02G063100, Misin02G063200, Misin02G063300, Misin02G071600, Misin02G072000, Misin02G072800, Misin02G082700, Misin02G089600,
Misin02G089800, Misin02G094400, Misin02G107800, Misin02G107900, Misin02G108100, Misin02G113900, Misin02G120300, Misin02G122800, Misin02G123500, Misin02G125000, Misin02G128800, Misin02G135800, Misin02G138600, Misin02G138800, Misin02G141800, Misin02G159500, Misin02G164800, Misin02G164900, Misin02G171800, Misin02G185100, Misin02G191500, Misin02G195700, Misin02G204400, Misin02G209300, Misin02G217800,
Misin02G217900, Misin02G220700, Misin02G231300, Misin02G232800, Misin02G239500, Misin02G240100, Misin02G241100, Misin02G245700, Misin02G251600, Misin02G251700, Misin02G253400, Misin02G254000, Misin02G255800, Misin02G256300, Misin02G257600, Misin02G260100, Misin02G298500, Misin02G298600, Misin02G301600, Misin02G304400, Misin02G324300, Misin02G324600, Misin02G329300, Misin02G332900, Misin02G333000,
Misin02G338600, Misin02G355200, Misin02G357300, Misin02G378700, Misin02G387400, Misin02G394400, Misin02G419200, Misin02G421000, Misin02G431100, Misin02G431200, Misin02G431900, Misin02G437100, Misin02G439400, Misin02G466700, Misin02G486200, Misin02G491900, Misin02G500600, Misin02G503700, Misin03G003400, Misin03G008400, Misin03G020100, Misin03G021900, Misin03G025100, Misin03G035500, Misin03G051700,
Misin03G053800, Misin03G058100, Misin03G058400, Misin03G059000, Misin03G060700, Misin03G069500, Misin03G070800, Misin03G070900, Misin03G071000, Misin03G071100, Misin03G071200, Misin03G071400, Misin03G071500, Misin03G071600, Misin03G074200, Misin03G078600, Misin03G079900, Misin03G083100, Misin03G083200, Misin03G086300, Misin03G087000, Misin03G087300, Misin03G090700, Misin03G095900, Misin03G106300,
Misin03G110100, Misin03G118300, Misin03G128400, Misin03G130200, Misin03G136900, Misin03G144400, Misin03G144500, Misin03G144900, Misin03G147000, Misin03G147600, Misin03G147700, Misin03G147900, Misin03G150000, Misin03G156900, Misin03G157200, Misin03G162900, Misin03G174900, Misin03G183800, Misin03G184100, Misin03G184700, Misin03G203800, Misin03G211300, Misin03G226900, Misin03G227300, Misin03G227400,
Misin03G227500, Misin03G227600, Misin03G228500, Misin03G230900, Misin03G243200, Misin03G243700, Misin03G258200, Misin03G262100, Misin03G262500, Misin03G265100, Misin03G265300, Misin03G271100, Misin03G271300, Misin03G271400, Misin03G271500, Misin03G271600, Misin03G271800, Misin03G271900, Misin03G272300, Misin03G272400, Misin03G275200, Misin03G275400, Misin03G284800, Misin03G285000, Misin03G285200,
Misin03G285600, Misin03G293800, Misin03G300300, Misin03G316800, Misin03G322700, Misin03G324000, Misin03G328200, Misin03G335200, Misin03G337300, Misin03G342400, Misin03G349800, Misin03G350100, Misin04G001500, Misin04G001600, Misin04G005500, Misin04G016200, Misin04G017100, Misin04G017200, Misin04G017300, Misin04G018900, Misin04G029100, Misin04G033400, Misin04G048500, Misin04G049100, Misin04G073600,
Misin04G074900, Misin04G075000, Misin04G075100, Misin04G077000, Misin04G077100, Misin04G077400, Misin04G077900, Misin04G079900, Misin04G080500, Misin04G081900, Misin04G082100, Misin04G082200, Misin04G083400, Misin04G083500, Misin04G091000, Misin04G091400, Misin04G091700, Misin04G092100, Misin04G092800, Misin04G093400, Misin04G093500, Misin04G093600, Misin04G093700, Misin04G093800, Misin04G093900,
Misin04G094000, Misin04G094100, Misin04G095100, Misin04G103300, Misin04G107100, Misin04G107200, Misin04G108200, Misin04G108300, Misin04G110600, Misin04G113200, Misin04G118900, Misin04G123100, Misin04G132200, Misin04G135600, Misin04G135700, Misin04G139200, Misin04G145300, Misin04G152300, Misin04G158200, Misin04G160100, Misin04G160800, Misin04G161300, Misin04G163100, Misin04G163300, Misin04G163700,
Misin04G163800, Misin04G163900, Misin04G165300, Misin04G168300, Misin04G175600, Misin04G176000, Misin04G178400, Misin04G178600, Misin04G179200, Misin04G181800, Misin04G186000, Misin04G186100, Misin04G202400, Misin04G203300, Misin04G210000, Misin04G224100, Misin04G248700, Misin04G248800, Misin04G248900, Misin04G256100, Misin04G265700, Misin04G265800, Misin04G270900, Misin04G271100, Misin04G271200,
Misin04G271400, Misin04G272000, Misin04G288000, Misin04G288100, Misin04G290000, Misin04G292100, Misin04G293100, Misin04G293200, Misin04G293300, Misin04G293600, Misin04G294200, Misin04G294600, Misin04G294700, Misin04G294800, Misin04G294900, Misin04G302800, Misin04G306700, Misin04G309000, Misin04G310100, Misin04G314200, Misin04G320800, Misin04G323200, Misin04G324800, Misin04G330800, Misin04G336100,
Misin04G343500, Misin04G354100, Misin04G361600, Misin04G371800, Misin04G386600, Misin04G390500, Misin05G009900, Misin05G017600, Misin05G030700, Misin05G039800, Misin05G042800, Misin05G044300, Misin05G044500, Misin05G044900, Misin05G048000, Misin05G048200, Misin05G054200, Misin05G054600, Misin05G058800, Misin05G063800, Misin05G067300, Misin05G067400, Misin05G069500, Misin05G071500, Misin05G073700,
Misin05G079000, Misin05G081000, Misin05G081400, Misin05G081600, Misin05G081700, Misin05G081800, Misin05G081900, Misin05G082000, Misin05G086300, Misin05G091900, Misin05G102300, Misin05G102400, Misin05G102500, Misin05G110400, Misin05G110800, Misin05G117100, Misin05G118800, Misin05G146100, Misin05G148100, Misin05G162500, Misin05G169200, Misin05G172100, Misin05G172300, Misin05G172400, Misin05G183000,
Misin05G208300, Misin05G208700, Misin05G208800, Misin05G209300, Misin05G212600, Misin05G221400, Misin05G230400, Misin05G239600, Misin05G242000, Misin05G243100, Misin05G244100, Misin05G244300, Misin05G244600, Misin05G247800, Misin05G263600, Misin05G264100, Misin05G266500, Misin05G272300, Misin05G284700, Misin05G295200, Misin05G303600, Misin05G304300, Misin05G304400, Misin05G307900, Misin05G309300,
Misin05G311800, Misin05G316300, Misin05G334800, Misin05G339400, Misin05G353000, Misin05G361400, Misin05G380800, Misin05G380900, Misin05G381700, Misin05G381800, Misin05G390300, Misin05G394000, Misin05G394100, Misin05G394200, Misin05G402700, Misin05G402900, Misin05G405100, Misin05G405600, Misin06G006500, Misin06G006800, Misin06G007800, Misin06G009900, Misin06G034000, Misin06G037300, Misin06G043300,
Misin06G048000, Misin06G051400, Misin06G051900, Misin06G058600, Misin06G058700, Misin06G058900, Misin06G061100, Misin06G068200, Misin06G072900, Misin06G075400, Misin06G075500, Misin06G075700, Misin06G075800, Misin06G076000, Misin06G077800, Misin06G078000, Misin06G082600, Misin06G085500, Misin06G085600, Misin06G085700, Misin06G085800, Misin06G086200, Misin06G087900, Misin06G088200, Misin06G090900,
Misin06G092400, Misin06G100300, Misin06G106400, Misin06G121100, Misin06G127800, Misin06G129200, Misin06G146600, Misin06G166700, Misin06G166900, Misin06G167400, Misin06G167800, Misin06G172700, Misin06G177400, Misin06G192600, Misin06G192700, Misin06G196800, Misin06G200000, Misin06G203200, Misin06G211800, Misin06G211900, Misin06G212000, Misin06G227000, Misin06G227100, Misin06G239500, Misin06G248600,
Misin06G249500, Misin06G249600, Misin06G250500, Misin06G250900, Misin06G251000, Misin06G254300, Misin06G255900, Misin06G256100, Misin06G256400, Misin06G256700, Misin06G257900, Misin06G262600, Misin06G264900, Misin06G265300, Misin06G275800, Misin06G279500, Misin06G285000, Misin06G286100, Misin06G294700, Misin06G300700, Misin06G302100, Misin06G307100, Misin06G324000, Misin06G333400, Misin06G348100,
Misin06G353500, Misin06G372000, Misin06G372400, Misin06G381300, Misin06G386100, Misin06G390800, Misin06G390900, Misin06G396300, Misin06G403300, Misin06G403500, Misin06G403700, Misin06G403900, Misin06G404000, Misin06G404100, Misin06G408400, Misin06G408700, Misin07G016800, Misin07G019200, Misin07G024400, Misin07G025200, Misin07G025300, Misin07G034500, Misin07G034700, Misin07G034800, Misin07G035100,
Misin07G038700, Misin07G041100, Misin07G043100, Misin07G046100, Misin07G046700, Misin07G057200, Misin07G058400, Misin07G058900, Misin07G069000, Misin07G073500, Misin07G086200, Misin07G086600, Misin07G095800, Misin07G099700, Misin07G099800, Misin07G103500, Misin07G115300, Misin07G115600, Misin07G115700, Misin07G118600, Misin07G119700, Misin07G127300, Misin07G131500, Misin07G134700, Misin07G139600,
Misin07G144300, Misin07G144600, Misin07G144700, Misin07G145000, Misin07G146100, Misin07G146200, Misin07G148400, Misin07G152200, Misin07G155400, Misin07G155800, Misin07G166600, Misin07G170000, Misin07G176700, Misin07G184600, Misin07G184800, Misin07G196300, Misin07G203600, Misin07G205700, Misin07G218200, Misin07G226700, Misin07G226900, Misin07G228400, Misin07G229500, Misin07G237600, Misin07G238700,
Misin07G257000, Misin07G283700, Misin07G285700, Misin07G290400, Misin07G291800, Misin07G296500, Misin07G298700, Misin07G305600, Misin07G313000, Misin07G314300, Misin07G316800, Misin07G316900, Misin07G317000, Misin07G323000, Misin07G325800, Misin07G338500, Misin07G339800, Misin07G358500, Misin07G376600, Misin07G376700, Misin07G376800, Misin07G379500, Misin07G380700, Misin07G385400, Misin07G390600
